MapMan bin: Amino acid metabolism > degradation > arginine
Species: Trifolium pratense
Database: MapMan bin assignment (PLAZA 5.0)
Identifier: 4.2.1
Parent bin: Amino acid metabolism > degradation
Child terms with annotated genes: Amino acid metabolism > degradation > arginine > arginase (2); Amino acid metabolism > degradation > arginine > urease (1); Amino acid metabolism > degradation > arginine > urease accessory protein activities (4)

Amino acid metabolism > degradation > arginine > arginase (2):
- TPR.G7597
- TPR.G7599

Amino acid metabolism > degradation > arginine > urease (1):
- TPR.G21797

Amino acid metabolism > degradation > arginine > urease accessory protein activities (4):
- TPR.G10622
- TPR.G14628
- TPR.G22035
- TPR.G4903
